Z-selective semireduction of unactivated internal alkynes
One-Electron Approach
for Trans-Selective Alkyne Semi-Reduction
via Cobalt Catalysis. Rakesh Mondal, et al. J Am Chem Soc. 2025 Oct 28;147(45). PMC12616701, F1

(A) Z-selective semireduction of unactivated internal alkynes. (B) E-selective semireduction of activated internal alkynes via an isomerization pathway. (C) E-selective semireduction of activated internal alkynes through β-hydride elimination pathway. (D) E-selective semireduction of unactivated internal alkynes via ruthenium catalysis. (E) This work and the envisioned mechanism. FGsfunctional groups
